UMP biosynthesis via salvage pathway in Desulforamulus ferrireducens

Class: Pyrimidine metabolism. Proteins placed by automatic annotation (unreviewed entries).

Other members. Genes: B0537_06245 (A0A1S6IVB7)
